Organism: Pedobacter xixiisoli. Proteins placed by automatic annotation (unreviewed entries).

Sub-pathway: L-tryptophan from chorismate
Step 2 of 5: anthranilate phosphoribosyltransferase (EC 2.4.2.18). Genes: trpD (SAMN06297358_0245, A0A285ZPR3)
  N-(5-phospho-beta-D-ribosyl)anthranilate + diphosphate = 5-phospho-alpha-D-ribose 1-diphosphate + anthranilate [RHEA:11768]
Step 3 of 5: phosphoribosylanthranilate isomerase (EC 5.3.1.24). Genes: trpF (SAMN06297358_0246, A0A285ZPP9)
  N-(5-phospho-beta-D-ribosyl)anthranilate = 1-(2-carboxyphenylamino)-1-deoxy-D-ribulose 5-phosphate [RHEA:21540]
Step 4 of 5: indole-3-glycerol-phosphate synthase (EC 4.1.1.48). Genes: trpC (SAMN06297358_3339, A0A286ACL7)
  1-(2-carboxyphenylamino)-1-deoxy-D-ribulose 5-phosphate + H(+) = (1S,2R)-1-C-(indol-3-yl)glycerol 3-phosphate + CO2 + H2O [RHEA:23476]
Step 5 of 5: tryptophan synthase (EC 4.2.1.20). Genes: trpB (SAMN06297358_0247, A0A285ZPP3), trpA (SAMN06297358_0248, A0A285ZPP8)
  (1S,2R)-1-C-(indol-3-yl)glycerol 3-phosphate + L-serine = D-glyceraldehyde 3-phosphate + L-tryptophan + H2O [RHEA:10532]

Pathway: L-tryptophan biosynthesis (amino-acid biosynthesis) in Pedobacter xixiisoli.
